# Protein homeostasis > ubiquitin-proteasome system > ubiquitin-fold protein deconjugation > ubiquitin deconjugation > UBP deubiquitinase activities

Organism: Pisum sativum
Source: MapMan bin assignment (PLAZA 5.0)

Protein homeostasis > ubiquitin-proteasome system > ubiquitin-fold protein deconjugation > ubiquitin deconjugation > UBP deubiquitinase activities > deubiquitinase (UBP1-2) (1):
Psat5g101840

Protein homeostasis > ubiquitin-proteasome system > ubiquitin-fold protein deconjugation > ubiquitin deconjugation > UBP deubiquitinase activities > deubiquitinase (UBP25) (1):
- Psat1g010800

Protein homeostasis > ubiquitin-proteasome system > ubiquitin-fold protein deconjugation > ubiquitin deconjugation > UBP deubiquitinase activities > deubiquitinase (UBP26) (2):
- Psat5g025880
- Psat6g031760

Protein homeostasis > ubiquitin-proteasome system > ubiquitin-fold protein deconjugation > ubiquitin deconjugation > UBP deubiquitinase activities > deubiquitinase (UBP27) (1):
Psat7g049400

Protein homeostasis > ubiquitin-proteasome system > ubiquitin-fold protein deconjugation > ubiquitin deconjugation > UBP deubiquitinase activities > deubiquitinase (UBP3-4) (2):
- Psat7g054480
- Psat5g090320

Protein homeostasis > ubiquitin-proteasome system > ubiquitin-fold protein deconjugation > ubiquitin deconjugation > UBP deubiquitinase activities > deubiquitinase (UBP5/8-11) (7):
Psat6g052960 Psat3g027680 Psat0s1824g0120 Psat5g262560 Psat3g027720 Psat1g125520 Psat3g081680

Protein homeostasis > ubiquitin-proteasome system > ubiquitin-fold protein deconjugation > ubiquitin deconjugation > UBP deubiquitinase activities > deubiquitinase (UBP6-7) (1):
Psat4g193640

Protein homeostasis > ubiquitin-proteasome system > ubiquitin-fold protein deconjugation > ubiquitin deconjugation > UBP deubiquitinase activities > deubiquitinase (UBP12-13) (3):
- Psat2g023840
- Psat5g107120
- Psat6g049320

Protein homeostasis > ubiquitin-proteasome system > ubiquitin-fold protein deconjugation > ubiquitin deconjugation > UBP deubiquitinase activities > deubiquitinase (UBP15-21) (5):
- Psat1g009520
- Psat2g066240
- Psat6g023480
- Psat2g081480
- Psat5g046280

Protein homeostasis > ubiquitin-proteasome system > ubiquitin-fold protein deconjugation > ubiquitin deconjugation > UBP deubiquitinase activities > deubiquitinase (UBP22) (2):
- Psat4g035800
- Psat6g027480

Protein homeostasis > ubiquitin-proteasome system > ubiquitin-fold protein deconjugation > ubiquitin deconjugation > UBP deubiquitinase activities > deubiquitinase (UBP23) (1):
- Psat4g109520

Protein homeostasis > ubiquitin-proteasome system > ubiquitin-fold protein deconjugation > ubiquitin deconjugation > UBP deubiquitinase activities > deubiquitinase (UBP24) (2):
Psat7g109680, Psat7g201120

Identifier: 19.2.3.1.1
Parent bin: Protein homeostasis > ubiquitin-proteasome system > ubiquitin-fold protein deconjugation > ubiquitin deconjugation
Child terms with annotated genes: Protein homeostasis > ubiquitin-proteasome system > ubiquitin-fold protein deconjugation > ubiquitin deconjugation > UBP deubiquitinase activities > deubiquitinase (UBP1-2) (1); Protein homeostasis > ubiquitin-proteasome system > ubiquitin-fold protein deconjugation > ubiquitin deconjugation > UBP deubiquitinase activities > deubiquitinase (UBP25) (1); Protein homeostasis > ubiquitin-proteasome system > ubiquitin-fold protein deconjugation > ubiquitin deconjugation > UBP deubiquitinase activities > deubiquitinase (UBP26) (2); Protein homeostasis > ubiquitin-proteasome system > ubiquitin-fold protein deconjugation > ubiquitin deconjugation > UBP deubiquitinase activities > deubiquitinase (UBP27) (1); Protein homeostasis > ubiquitin-proteasome system > ubiquitin-fold protein deconjugation > ubiquitin deconjugation > UBP deubiquitinase activities > deubiquitinase (UBP3-4) (2); Protein homeostasis > ubiquitin-proteasome system > ubiquitin-fold protein deconjugation > ubiquitin deconjugation > UBP deubiquitinase activities > deubiquitinase (UBP5/8-11) (7); Protein homeostasis > ubiquitin-proteasome system > ubiquitin-fold protein deconjugation > ubiquitin deconjugation > UBP deubiquitinase activities > deubiquitinase (UBP6-7) (1); Protein homeostasis > ubiquitin-proteasome system > ubiquitin-fold protein deconjugation > ubiquitin deconjugation > UBP deubiquitinase activities > deubiquitinase (UBP12-13) (3); Protein homeostasis > ubiquitin-proteasome system > ubiquitin-fold protein deconjugation > ubiquitin deconjugation > UBP deubiquitinase activities > deubiquitinase (UBP15-21) (5); Protein homeostasis > ubiquitin-proteasome system > ubiquitin-fold protein deconjugation > ubiquitin deconjugation > UBP deubiquitinase activities > deubiquitinase (UBP22) (2); Protein homeostasis > ubiquitin-proteasome system > ubiquitin-fold protein deconjugation > ubiquitin deconjugation > UBP deubiquitinase activities > deubiquitinase (UBP23) (1); Protein homeostasis > ubiquitin-proteasome system > ubiquitin-fold protein deconjugation > ubiquitin deconjugation > UBP deubiquitinase activities > deubiquitinase (UBP24) (2)
